UMP biosynthesis I

Organism: Synechococcus sp. PCC 11901
Source: CyanoCyc_PCC11901 (gene list; steps from MetaCyc) (computationally predicted pathway/genome database)

Identifier: PWY-5686
Synonyms: uridine-5'-phosphate biosynthesis I; de novo biosynthesis of uridine-5'-phosphate I; de novo biosynthesis of uridine-5'-monophosphate I
Pathway class: UMP Biosynthesis
Part of: superpathway of pyrimidine ribonucleotides de novo biosynthesis; superpathway of pyrimidine deoxyribonucleotides de novo biosynthesis
Linked pathways: UMP -> UTP and CTP de novo biosynthesis; L-aspartate -> L-aspartate biosynthesis; L-glutamine -> L-glutamine biosynthesis I
Expected taxonomic range: Eukaryota; Bacteria
Key reactions: dihydroorotate dehydrogenase
References: PMID 2876681, 9878395, 12369616, 8619816, 8041358, 16024685, 7579161, 22474184, 9576794, 16669783

Summary (from the reference record of this pathway):
General Background

Pyrimidine and purine nucleoside triphosphates are the activated precursors of DNA and RNA. The pyrimidine deoxyribonucleoside triphosphates dCTP and dTTP are incorporated into DNA while the ribonucleoside triphosphates CTP and UTP are incorporated into RNA. In addition, their diphosphates form activated derivatives of other molecules, such as UDP-α-D-glucose, CMP-3-deoxy-α-D-manno-octulosonate and dTDP-α-D-fucopyranose, for use in biosynthesis of polysaccharides, glycoproteins and phospholipids [PMID 9576794, 12369616, 16024685, 16669783].

In addition to de novo biosynthesis, salvage pathways reutilize exogenous free bases and nucleosides and some of the resulting pyrimidine nucleotides can enter the de novo biosynthesis pathways (see pyrimidine ribonucleosides salvage I, pyrimidine nucleobases salvage I and pyrimidine deoxyribonucleosides salvage). The de novo biosynthetic pathways consume relatively large amounts of high energy phosphate and reducing power, and thus organisms prefer to use salvage pathways when possible. However, the de novo biosynthetic pathways are necessary when exogenous precursors are limiting. In order to conserve resources, the de novo pathways are regulated both by allosteric enzymes and at the gene expression level. These essential, evolutionarily conserved biosynthetic and salvage pathways are found in both prokaryotes and eukaryotes.

The pyrimidine nucleotide de novo biosynthetic pathway derives in part from the central metabolic precursors oxaloacetate and D-ribose 5-phosphate. L-aspartate, a precursor of pyrimidine ribonucleotides, is derived from oxaloacetate, which is generated in the TCA cycle.

About This Pathway

The de novo pyrimidine nucleotide biosynthetic pathway converts hydrogen carbonate, L-glutamine, L-aspartate and 5-phospho-α-D-ribose 1-diphosphate (PRPP) to UMP (uridine 5'-monophosphate), a pyrimidine nucleotide that can be subsequently converted to all other pyrimidine nucleotides (see UTP and CTP de novo biosynthesis).

The first enzyme, carbamoyl phosphate synthetase, forms carbamoyl-phosphate which is not only an intermediate of pyrimidine synthesis but also a precursor for the synthesis of amino acids such as L-arginine, L-citrulline and L-canavanine.

The next step, catalyzed by aspartate transcarbamylase, is the condensation of carbamoyl-phosphate with L-aspartate forming N-carbamoyl-L-aspartate [PMID 8041358], which is cyclized to (S)-dihydroorotate, the first intermediate that contains a pyrimidine ring. (S)-dihydroorotate is oxidized to orotate by dihydroorotate dehydrogenase.

The final two steps, the condensation of orotate with PRPP forming orotidine 5'-phosphate (OMP) followed by the decarboylation of OMP to UMP, are carried out by the enzymes orotate phosphoribosyltransferase and orotidine-5'-phosphate decarboxylase. The last step is considered the rate-limiting step of the overall de novo biosynthesis of pyrimidine nucleotides [PMID 7579161].

In plants, the two initial enzymatic reactions of this pathway occur in the plastids, while all of the remaining reactions occur in the cytosol and mitochondria [PMID 22474184]. This implies that N-carbamoyl-L-aspartate must be exported from the plastids. A plastidic nucleobase transporter specific for uracil (a precursor for pyrimidine salvage pathways) has been reported [PMID 22474184]. Since the reaction catalyzed by dihydroorotate dehydrogenase occurs in the mitochondria, transporters for both (S)-dihydroorotate and orotate must exist, although they have not been identified yet.

The de novo biosynthesis of pyrimidine nucleotides appears to be one of the most ancient biochemical pathways as it is evolutionary conserved in all species. Although the enzymatic steps in this pathway are conserved throughout all organisms, some differences in the enzymes do exist. For example, in plants and bacteria the three steps leading from carbamoyl-phosphate to orotate are catalyzed by three different proteins, while in mammals they are catalyzed by the single multifunctional CAD protein [PMID 8619816]. The last two steps of the pathway are carried out by a bi-functional enzyme (UMP synthase) in plants and animals [PMID 2876681, 7579161, 9878395] whereas bacteria express two separate proteins for that purpose.

Reactions in order:
1. 2 ATP + L-glutamine + hydrogen carbonate + H2O => L-glutamate + carbamoyl phosphate + 2 ADP + phosphate + 2 H+ (EC 6.3.5.5; CARBPSYN-RXN)
2. L-aspartate + carbamoyl phosphate => H+ + N-carbamoyl-L-aspartate + phosphate (EC 2.1.3.2; ASPCARBTRANS-RXN)
3. H+ + N-carbamoyl-L-aspartate => (S)-dihydroorotate + H2O (EC 3.5.2.3; DIHYDROOROT-RXN)
4. an electron-transfer quinone + (S)-dihydroorotate [in] => an electron-transfer quinol + orotate [in] (EC 1.3.5.2; DIHYDROOROTATE-DEHYDROGENASE-RXN; location: inner membrane (sensu Gram-negative Bacteria))
5. 5-phospho-α-D-ribose 1-diphosphate + orotate => orotidine 5'-phosphate + diphosphate (EC 2.4.2.10; OROPRIBTRANS-RXN)
6. orotidine 5'-phosphate + H+ => UMP + CO2 (EC 4.1.1.23; OROTPDECARB-RXN)

Genes (9): FEK30_RS02140, FEK30_RS02055, FEK30_RS08525, FEK30_RS14750, FEK30_RS14625, FEK30_RS10150, FEK30_RS07140, FEK30_RS06820, FEK30_RS15200
